Organism: Nocardioides antri. Proteins placed by automatic annotation (unreviewed entries).

Member: molybdopterin molybdotransferase (EC 2.10.1.1). Genes: F0U47_15160 (A0A5B1M3A6), F0U47_06105 (A0A5B1M5C5)
  adenylyl-molybdopterin + molybdate = Mo-molybdopterin + AMP + H(+) [RHEA:35047]
Member: GTP 3',8-cyclase (EC 4.1.99.22). Genes: moaA (F0U47_03605, A0A5B1M9G3)
  GTP + AH2 + S-adenosyl-L-methionine = (8S)-3',8-cyclo-7,8-dihydroguanosine 5'-triphosphate + 5'-deoxyadenosine + L-methionine + A + H(+) [RHEA:49576]
Member: cyclic pyranopterin monophosphate synthase (EC 4.6.1.17). Genes: moaC (F0U47_06125, A0A5B1M7L5)
  (8S)-3',8-cyclo-7,8-dihydroguanosine 5'-triphosphate = cyclic pyranopterin phosphate + diphosphate [RHEA:49580]
Other members. Genes: F0U47_06130 (A0A5B1M966)

Pathway: molybdopterin biosynthesis (cofactor biosynthesis) in Nocardioides antri.
